Organism: Maudiozyma saulgeensis. Proteins placed by automatic annotation (unreviewed entries).

Other members. Genes: KASA_0O00297G (A0A1X7R2L9)

Pathway: L-phenylalanine biosynthesis (amino-acid biosynthesis) in Maudiozyma saulgeensis.
